Pathway: Bacterial secretion system - Synechococcus elongatus PCC 7942 = FACHB-805
KEGG pathway syf03070
Organism: Synechococcus elongatus PCC 7942 = FACHB-805 (Prokaryotes > Bacteria > Cyanobacteriota > Synechococcus)
The steps and any description are KEGG's general ones. This genome's genes are matched to them by orthology.
Class: Environmental Information Processing > Membrane transport

Gram-negative bacteria secrete a wide range of proteins whose functions include biogenesis of organelles, such as pilli and flagella, nutrient acquisition, virulence, and efflux of drugs and other toxins. Six distinct secretion systems have been shown to mediate protein export through the inner and outer membranes of Gram-negative bacteria. These pathways are highly conserved throughout the Gram-negative bacterial species. In Gram-positive bacteria, secreted proteins are commonly translocated across the single membrane by the Sec pathway or the two-arginine (Tat) pathway.

## Genes
  Synpcc7942_0141: protein translocase subunit secF [K03074]
  Synpcc7942_0142: protein-export membrane protein SecD [K03072]
  Synpcc7942_0226: Sec-independent protein translocase TatA [K03116]
  Synpcc7942_0289: protein translocase subunit secA [K03070; EC 7.4.2.8]
  Synpcc7942_0468: preprotein translocase, SecG subunit [K03075]
  Synpcc7942_0636: protein translocase subunit secE/sec61 gamma [K03073]
  Synpcc7942_1578: Sec-independent protein translocase TatC [K03118]
  Synpcc7942_1617: inner membrane protein-like [K03217]
  Synpcc7942_1771: signal recognition particle subunit FFH/SRP54 (srp54) [K03106; EC 3.6.5.4]
  Synpcc7942_1904: hemolysin secretion protein-like [K11003]
  Synpcc7942_1905: cyclic nucleotide-binding domain (cNMP-BD) protein [K11004]
  Synpcc7942_2214: protein translocase subunit secY/sec61 alpha [K03076]
  Synpcc7942_2472: signal recognition particle-docking protein FtsY [K03110]

## Compounds on the reference map, across all species
ATP
